GMP biosynthesis in Falsochrobactrum shanghaiense

Class: Purine metabolism. Proteins placed by automatic annotation (unreviewed entries).

Sub-pathway: GMP from XMP (L-Gln route)
Step 1 of 1: GMP synthase (glutamine-hydrolyzing) (EC 6.3.5.2). Genes: guaA (DKP76_05000, A0A316JBW7)
  XMP + L-glutamine + ATP + H2O = GMP + L-glutamate + AMP + diphosphate + 2 H(+) [RHEA:11680]
